Cell cycle organisation > mitosis and meiosis > chromosome segregation > centromere assembly and maintenance > histone H3 variant (CENH3)
Lupinus albus, MapMan bin assignment (PLAZA 5.0)

Identifier: 13.3.2.2.3
Parent bin: Cell cycle organisation > mitosis and meiosis > chromosome segregation > centromere assembly and maintenance

Genes assigned to this bin (1):
- Lalb_Chr17g0342471
